One subsystem of EMBL GEMs Bacillus shackletonii LMG 18435, a genome-scale metabolic model of Bacillus shackletonii LMG 18435: 4 reactions and 3 genes.
The model file names no subsystems; reactions are grouped by the subsystem or pathway that their identifiers have in BiGG, VMH, KEGG or MetaCyc, so a group may be only a fragment of its pathway.

1. Nicotinamide ribonucleotide phosphohydrolase, EC 3.1.3.5
   H2O + NMN -> Phosphate + N Ribosylnicotinamide C11H15N2O5  (cytosol)
   Genes: WP_055738914.1

2. Purine nucleoside phosphorylase, EC 2.4.2.1
   Phosphate + N Ribosylnicotinamide C11H15N2O5 <-> H+ + Nicotinamide + Alpha-D-Ribose 1-phosphate  (cytosol)
   Genes: WP_055739377.1 or WP_055739515.1

3. Nicotinate D-ribonucleotide synthase (ATP), EC 2.7.1.173
   ATP + Nicotinate D-ribonucleoside -> ADP + H+ + Nicotinate D-ribonucleotide  (cytosol)
   Genes: WP_055738914.1

4. 5'-nucleotidase, EC 3.1.3.5
   H2O + Nicotinate D-ribonucleotide -> Phosphate + Nicotinate D-ribonucleoside  (cytosol)

Genes: WP_055738914.1, WP_055739377.1, WP_055739515.1

Subsystem: NAD Metabolism